Pathway: Novobiocin biosynthesis - Aggregatimonas sangjinii
KEGG pathway asag00401
Organism: Aggregatimonas sangjinii (Prokaryotes > Bacteria > Bacteroidota > Aggregatimonas)
The steps and any description are KEGG's general ones. This genome's genes are matched to them by orthology.
Class: Metabolism > Biosynthesis of other secondary metabolites

Reactions
L-Tyrosine <=> 3-(4-Hydroxyphenyl)pyruvate. L-Tyrosine + 2-Oxoglutarate <=> 3-(4-Hydroxyphenyl)pyruvate + L-Glutamate (R00734, EC 2.6.1.1, 2.6.1.9). Catalysed by aspartate aminotransferase: FGM00_02895, FGM00_03165; histidinol-phosphate aminotransferase: hisC (FGM00_06780), FGM00_08220.
Prephenate => 3-(4-Hydroxyphenyl)pyruvate. Prephenate + NAD+ <=> 3-(4-Hydroxyphenyl)pyruvate + CO2 + NADH + H+ (R01728, EC 1.3.1.12). Catalysed by prephenate dehydrogenase: FGM00_02370.
